Carbohydrate-active enzymes of one genome, by CAZy family (locus or protein name [GenBank protein]).
Glycoside Hydrolases (GH) in 73 proteins; GlycosylTransferases (GT) in 40 proteins; Carbohydrate Esterases (CE) in 8 proteins; Carbohydrate-Binding Modules (CBM) in 12 proteins

GH1 (7): ACFYH6_02320 [XOS88876.1]; ACFYH6_15190 [XOS87922.1]; ACFYH6_17685 [XOS88347.1]; ACFYH6_12515 [XOS87406.1]; ACFYH6_15200 [XOS87924.1]; ACFYH6_03050 [XOS89018.1]; ACFYH6_06155 [XOS89616.1]
GH2 (1): ACFYH6_17880 [XOS88386.1]
GH3 (5): ACFYH6_05650 [XOS89522.1]; ACFYH6_03290 [XOS89066.1]; ACFYH6_02180 [XOS88849.1]; ACFYH6_13910 [XOS87675.1]; ACFYH6_12785 [XOS87457.1]
GH4 (3): ACFYH6_09530 [XOS86826.1]; ACFYH6_00180 [XOS88476.1]; ACFYH6_06255 [XOS89636.1]
GH8 (1): ACFYH6_12810 [XOS87462.1]
GH13 (6): ACFYH6_05490 (GtfA) [XOS89491.1]; ACFYH6_12440 [XOS87391.1]; ACFYH6_08735 (PulA) [XOS90117.1]; ACFYH6_13815 [XOS87659.1]; ACFYH6_13300 (TreC) [XOS87558.1]; ACFYH6_03260 [XOS89060.1]
GH16 (1): ACFYH6_03745 (fragment) [XOS90182.1]
GH18 (1): ACFYH6_15210 [XOS87926.1]
GH20 (2): ACFYH6_06110 [XOS89607.1]; ACFYH6_03135 [XOS89035.1]
GH23 (2): ACFYH6_02740 [XOS88958.1]; ACFYH6_11495 [XOS87209.1]
GH25 (1): ACFYH6_05280 [XOS89451.1]
GH25+CBM50+CBM50+CBM50 (1): ACFYH6_11380 [XOS87187.1]
GH31 (4): ACFYH6_09540 [XOS86828.1]; ACFYH6_04040 [XOS89211.1]; ACFYH6_04015 [XOS89206.1]; ACFYH6_03285 (YicI) [XOS89065.1]
GH32 (1): ACFYH6_05905 (fragment) [XOS89570.1]
GH35 (1): ACFYH6_03710 [XOS89148.1]
GH36 (2): ACFYH6_02635 [XOS88938.1]; ACFYH6_06210 [XOS89627.1]
GH38 (1): ACFYH6_03130 [XOS89034.1]
GH42 (1): ACFYH6_03305 [XOS89069.1]
GH43 (1): ACFYH6_09305 [XOS86781.1]
GH43+CBM91 (2): ACFYH6_12805 [XOS87461.1]; ACFYH6_03340 [XOS89075.1]
GH51 (1): ACFYH6_09025 [XOS86731.1]
GH67 (1): ACFYH6_12830 [XOS87466.1]
GH73 (1): ACFYH6_13210 [XOS87541.1]
GH77 (1): ACFYH6_15130 (MalQ) [XOS87911.1]
GH95 (1): ACFYH6_03295 [XOS89067.1]
GH112 (1): ACFYH6_17325 (GnpA) [XOS88282.1]
GH113 (2): ACFYH6_15250 [XOS87933.1]; ACFYH6_03080 [XOS89024.1]
GH120 (1): ACFYH6_09300 [XOS86780.1]
GH125 (1): ACFYH6_03100 [XOS89028.1]
GH130 (1): ACFYH6_03245 [XOS89057.1]
GH133 (1): ACFYH6_08640 [XOS90098.1]
GH146 (1): ACFYH6_09035 [XOS86732.1]
GH170 (3): ACFYH6_07835 [XOS89941.1]; ACFYH6_02855 [XOS88980.1]; ACFYH6_02940 [XOS88997.1]
GH171 (1): ACFYH6_02455 [XOS88902.1]
GH190 (1): ACFYH6_00525 [XOS88543.1]
GHnc (3): ACFYH6_14955 [XOS90234.1]; ACFYH6_04020 [XOS89207.1]; ACFYH6_04215 [XOS89246.1]
GT1 (2): ACFYH6_03925 (PssD) (fragment) [XOS89188.1]; ACFYH6_03930 (PssE) (fragment) [XOS89189.1]
GT2 (14): ACFYH6_15050 [XOS87895.1]; ACFYH6_03920 [XOS89187.1]; ACFYH6_04130 [XOS89229.1]; ACFYH6_03565 [XOS89120.1]; ACFYH6_07170 [XOS89811.1]; ACFYH6_03555 [XOS89118.1]; ACFYH6_03560 [XOS89119.1]; ACFYH6_12475 [XOS87398.1]; ACFYH6_03915 [XOS89186.1]; ACFYH6_03530 [XOS89113.1]; ACFYH6_14375 [XOS87768.1]; ACFYH6_15220 [XOS87928.1]; ACFYH6_03480 [XOS89103.1]; ACFYH6_04175 [XOS89238.1]
GT4 (4): ACFYH6_16210 [XOS88113.1]; ACFYH6_04255 [XOS89254.1]; ACFYH6_10430 [XOS87002.1]; ACFYH6_03980 [XOS89199.1]
GT5 (2): ACFYH6_17260 (GlgA) [XOS88272.1]; ACFYH6_17225 (GlgA) [XOS88266.1]
GT26 (1): ACFYH6_10445 [XOS87005.1]
GT28 (3): ACFYH6_17795 [XOS88369.1]; ACFYH6_07200 [XOS89817.1]; ACFYH6_16075 [XOS88087.1]
GT32 (1): ACFYH6_03970 [XOS89197.1]
GT35 (1): ACFYH6_06390 [XOS89663.1]
GT51 (1): ACFYH6_11335 [XOS87178.1]
GT84+GH189+GH94 (1): ACFYH6_02950 [XOS88999.1]
GT108 (1): ACFYH6_03255 [XOS89059.1]
GT111 (1): ACFYH6_04115 [XOS89226.1]
GT113 (1): ACFYH6_04125 [XOS89228.1]
GT119 (4): ACFYH6_15555 (RodA) [XOS87993.1]; ACFYH6_11170 (SpovE) [XOS87145.1]; ACFYH6_10375 (SpovE) [XOS86991.1]; ACFYH6_16850 [XOS88213.1]
GT131 (1): ACFYH6_04135 [XOS89230.1]
GTnc (2): ACFYH6_10435 [XOS87003.1]; ACFYH6_04265 [XOS89256.1]
CE2 (1): ACFYH6_03145 [XOS89037.1]
CE4 (4): ACFYH6_10420 (PdaA) [XOS87000.1]; ACFYH6_07095 [XOS90199.1]; ACFYH6_10670 [XOS87049.1]; ACFYH6_16340 [XOS88138.1]
CE9 (2): ACFYH6_03690 (NagA) [XOS89144.1]; ACFYH6_15890 (NagA) [XOS88058.1]
CE20 (1): ACFYH6_12800 [XOS87460.1]
CBM22+CBM22+GH10+CBM9+CBM9 (1): ACFYH6_03640 [XOS89134.1]
CBM34+GH13 (1): ACFYH6_05135 [XOS89424.1]
CBM41+CBM41+CBMnc+GH13+CBMnc (1): ACFYH6_12040 [XOS87312.1]
CBM48+GH13 (3): ACFYH6_17230 (GlgB) [XOS88267.1]; ACFYH6_16370 (PulA) [XOS88139.1]; ACFYH6_17265 (GlgB) [XOS88273.1]
CBM50 (1): ACFYH6_16170 [XOS88106.1]

The entry described above is Clostridium sp. HCS.1.